# Cellular respiration > glycolysis > cytosolic glycolysis > phosphofructokinase activities

Organism: Acer truncatum
Source: MapMan bin assignment (PLAZA 5.0)

Cellular respiration > glycolysis > cytosolic glycolysis > phosphofructokinase activities > ATP-dependent phosphofructokinase (4):
Atru.chr1.3558, Atru.chr1.917, Atru.chr7.1507, Atru.chr7.2046

Cellular respiration > glycolysis > cytosolic glycolysis > phosphofructokinase activities > pyrophosphate-dependent phosphofructokinase (4):
Atru.chr10.2330, Atru.chr10.2329, Atru.chr13.35, Atru.chr6.3243

Identifier: 2.1.1.1
Parent bin: Cellular respiration > glycolysis > cytosolic glycolysis
Child terms with annotated genes: Cellular respiration > glycolysis > cytosolic glycolysis > phosphofructokinase activities > ATP-dependent phosphofructokinase (4); Cellular respiration > glycolysis > cytosolic glycolysis > phosphofructokinase activities > pyrophosphate-dependent phosphofructokinase (4)
